One subsystem of AGORA2 Enterococcus faecalis ERR1203928, a genome-scale metabolic model of Enterococcus faecalis ERR1203928, version 2.01: 11 reactions and 9 genes.

1. NAD Kinase, EC 2.7.1.23
   ATP + Nicotinamide adenine dinucleotide → ADP + proton + Nicotinamide adenine dinucleotide phosphate  (cytosol)
   Genes: ERR1203928.contigs.RAST.CDS.2673

2. NAD kinase (dTTP), EC 2.7.1.23
   dTTP + Nicotinamide adenine dinucleotide → dTDP + proton + Nicotinamide adenine dinucleotide phosphate  (cytosol)
   Genes: ERR1203928.contigs.RAST.CDS.2673

3. NADH peroxidase
   Hydrogen peroxide + proton + Nicotinamide adenine dinucleotide - reduced → 2 Water + Nicotinamide adenine dinucleotide  (cytosol)
   Genes: ERR1203928.contigs.RAST.CDS.1489

4. Purine-Nucleoside Phosphorylase, EC 2.4.2.-, 2.4.2.1
   hydrogenphosphate + N-Ribosylnicotinamide ⇌ proton + Nicotinamide + alpha-D-Ribose 1-phosphate  (cytosol)
   Genes: (ERR1203928.contigs.RAST.CDS.649 or ERR1203928.contigs.RAST.CDS.650) or ERR1203928.contigs.RAST.CDS.649

5. nicotinamidase, EC 3.5.1.19
   Water + Nicotinamide → Nicotinate + Ammonium  (cytosol)
   Genes: ERR1203928.contigs.RAST.CDS.446

6. NAPRTase, EC 2.4.2.11
   proton + Nicotinate + 5-Phospho-alpha-D-ribose 1-diphosphate → Nicotinate D-ribonucleotide + Diphosphate  (cytosol)
   Genes: ERR1203928.contigs.RAST.CDS.2634

7. Nicotinate-Nucleotide Adenylyltransferase, EC 2.7.7.1, 2.7.7.18
   ATP + proton + Nicotinate D-ribonucleotide → Deamino-NAD+ + Diphosphate  (cytosol)
   Genes: ERR1203928.contigs.RAST.CDS.757

8. NAD synthase (nh3), EC 6.3.1.5, 6.3.5.1
   ATP + Deamino-NAD+ + Ammonium → AMP + proton + Nicotinamide adenine dinucleotide + Diphosphate  (cytosol)
   Genes: ERR1203928.contigs.RAST.CDS.2633

9. Nicotinate-nucleotide dimethylbenzimidazole phosphoribosyltransferase, EC 2.4.2.21
   5,6-Dimethylbenzimidazole + Nicotinate D-ribonucleotide → N1-(5-Phospho-alpha-D-ribosyl)-5,6-dimethylbenzimidazole + proton + Nicotinate  (cytosol)

10. nucleotide phosphatase, EC 2.4.2.1
   proton + Nicotinate + alpha-D-Ribose 1-phosphate ⇌ Nicotinate D-ribonucleoside + hydrogenphosphate  (cytosol)
   Genes: ERR1203928.contigs.RAST.CDS.650 or ERR1203928.contigs.RAST.CDS.649

11. Nicotinate D-Ribonucleotide Phosphohydrolase, EC 3.1.3.-, 3.1.3.5
   Water + Nicotinate D-ribonucleotide → Nicotinate D-ribonucleoside + hydrogenphosphate  (cytosol)
   Genes: ERR1203928.contigs.RAST.CDS.557

Subsystem: NAD metabolism